EMBL GEMs Gelidibacter algens ACAM 536: Nitrogen metabolism
Organism: Gelidibacter algens ACAM 536
9 reactions and 7 genes.
The model file names no subsystems; reactions are grouped by the subsystem or pathway that their identifiers have in BiGG, VMH, KEGG or MetaCyc, so a group may be only a fragment of its pathway.

1. Agmatine deaminase, EC 3.5.3.12
   Agmatine + H2O -> H+ + Ammonium + N-Carbamoylputrescine  (cytosol)
   Genes: WP_066434671.1

2. N-carbamoylputrescine amidohydrolase
   2 H+ + 2 H2O + N-Carbamoylputrescine -> Bicarbonate + Ammonium + Putrescine  (cytosol)
   Genes: WP_066433376.1

3. Allantoinase, EC 3.5.2.5
   Allantoin + H2O -> Allantoate + H+  (cytosol)
   Genes: WP_066432702.1 or WP_066436133.1

4. GLYCL 2, EC 2.1.2.10
   CO2 + 5,10-Methylenetetrahydrofolate + Nicotinamide adenine dinucleotide - reduced + Ammonium -> Glycine + Nicotinamide adenine dinucleotide + 5,6,7,8-Tetrahydrofolate  (cytosol)
   Genes: WP_066435209.1

5. Carboxylic acid dissociation
   CO2 + H2O <-> Carbonic acid  (cytosol)
   Genes: WP_066431578.1

6. Nitric Oxide reductase (cytochrome b) periplasmic
   Menaquinol 8 [cytosol] + 2 Nitric oxide [periplasm] -> Menaquinone 8 [cytosol] + H2O [periplasm] + Nitrous oxide [periplasm]
   Genes: WP_066431180.1

7. Nitrite Reductase (Ubiquinole-8, periplasm)
   3 Ubiquinol-8 [cytosol] + 2 H+ [periplasm] + Nitrite [periplasm] -> 3 Ubiquinone-8 [cytosol] + 2 H2O [periplasm] + Ammonium [periplasm]

8. Nitrite Reductase (Menaquinole-8, periplasm)
   3 Menaquinol 8 [cytosol] + 2 H+ [periplasm] + Nitrite [periplasm] -> 3 Menaquinone 8 [cytosol] + 2 H2O [periplasm] + Ammonium [periplasm]

9. Ureidoglycolate hydrolase, EC 3.5.3.19
   2 H+ + H2O + (-)-Ureidoglycolate -> CO2 + Glyoxylate + 2 Ammonium  (cytosol)

Genes: WP_066434671.1, WP_066432702.1, WP_066436133.1, WP_066433376.1, WP_066435209.1, WP_066431578.1, WP_066431180.1